(R)-pantothenate biosynthesis in Cytobacillus oceanisediminis

Class: Cofactor biosynthesis. Proteins placed by automatic annotation (unreviewed entries).

Sub-pathway: (R)-pantoate from 3-methyl-2-oxobutanoate
Step 1 of 2: 3-methyl-2-oxobutanoate hydroxymethyltransferase (EC 2.1.2.11). Genes: panB (IQ19_01570, A0A562K1M8)
  (6R)-5,10-methylene-5,6,7,8-tetrahydrofolate + 3-methyl-2-oxobutanoate + H2O = 2-dehydropantoate + (6S)-5,6,7,8-tetrahydrofolate [RHEA:11824]
Step 2 of 2: 2-dehydropantoate 2-reductase (EC 1.1.1.169). Genes: IQ19_02188 (A0A562JVM4), IQ19_01888 (A0A562JWZ1)
  (R)-pantoate + NADP(+) = 2-dehydropantoate + NADPH + H(+) [RHEA:16233]

Sub-pathway: beta-alanine from L-aspartate
Step 1 of 1: aspartate 1-decarboxylase (EC 4.1.1.11). Genes: panD (IQ19_01572, A0A562K1R7)
  L-aspartate + H(+) = beta-alanine + CO2 [RHEA:19497]

Sub-pathway: (R)-pantothenate from (R)-pantoate and beta-alanine
Step 1 of 1: pantoate--beta-alanine ligase (AMP-forming) (EC 6.3.2.1). Genes: panC (IQ19_01571, A0A562K1Q2)
  (R)-pantoate + beta-alanine + ATP = (R)-pantothenate + AMP + diphosphate + H(+) [RHEA:10912]
